Organism: Dichanthelium oligosanthes
Source: PlantRegMap
Method: promoter motif matches that lie in conserved elements or pass the FunTFBS conservation filter

Targets with a functional binding site (FunTFBS) (33):
Do028176.1, Do013649.1, Do026197.1, Do006667.1, Do009961.1, Do022081.1, Do011116.1, Do026406.1, Do001109.1, Do006910.1, Do025200.1, Do013101.1, Do000637.1, Do022523.1, Do009951.1, Do023432.1, Do014938.1, Do001120.1, Do000858.1, Do015821.1, Do000135.1, Do004398.1, Do003585.1, Do027850.1, Do019967.1,
Do004725.1, Do004652.1, Do028484.1, Do023542.1, Do008834.1, Do014225.1, Do006044.1, Do011181.1

Targets with a motif in a conserved element (319):
Do004913.1, Do005140.1, Do011150.1, Do017718.1, Do015719.1, Do004702.1, Do007944.1, Do018457.1, Do021866.1, Do014007.1, Do022937.1, Do024015.1, Do019021.1, Do005232.1, Do025773.1, Do002327.1, Do024855.1, Do006498.1, Do019239.1, Do027092.1, Do014973.1, Do003494.1, Do021847.1, Do019384.1, Do026245.1,
Do008303.1, Do007631.1, Do001117.1, Do016899.1, Do010728.1, Do024791.1, Do011720.1, Do017763.1, Do002035.1, Do024214.1, Do023250.1, Do009005.1, Do012457.1, Do019067.1, Do008419.1, Do004123.1, Do001005.1, Do008585.1, Do004427.1, Do024275.1, Do015444.1, Do010202.1, Do020851.1, Do009784.1, Do006082.1,
Do001251.1, Do003877.1, Do021443.1, Do022411.1, Do001463.1, Do018148.1, Do018224.1, Do019697.1, Do027368.1, Do007927.1, Do021179.1, Do002979.1, Do009014.1, Do014222.1, Do002858.1, Do026009.1, Do020495.1, Do002033.1, Do021273.1, Do019290.1, Do006293.1, Do016773.1, Do023803.1, Do025545.1, Do008301.1,
Do026434.1, Do010155.1, Do013697.1, Do002397.1, Do012349.1, Do001113.1, Do003742.1, Do016234.1, Do015042.1, Do014513.1, Do012562.1, Do005268.1, Do008605.1, Do014764.1, Do021214.1, Do023557.1, Do027446.1, Do009066.1, Do007114.1, Do007865.1, Do026175.1, Do005450.1, Do002318.1, Do003527.1, Do000408.1,
Do005313.1, Do029557.1, Do002332.1, Do000529.1, Do012467.1, Do016755.1, Do002621.1, Do025166.1, Do014993.1, Do022687.1, Do007116.1, Do015781.1, Do012460.1, Do004450.1, Do011558.1, Do012282.1, Do012986.1, Do012932.1, Do012138.1, Do026962.1, Do021825.1, Do014320.1, Do014039.1, Do001281.1, Do005891.1,
Do001748.1, Do012558.1, Do007541.1, Do008587.1, Do015242.1, Do026032.1, Do027186.1, Do003941.1, Do004624.1, Do008487.1, Do017366.1, Do017600.1, Do002989.1, Do013538.1, Do016129.1, Do018851.1, Do012651.1, Do005090.1, Do002753.1, Do021380.1, Do003806.1, Do018488.1, Do024774.1, Do006274.1, Do020772.1,
Do022347.1, Do018033.1, Do019169.1, Do009346.1, Do027121.1, Do027496.1, Do025252.1, Do015974.1, Do004619.1, Do018729.1, Do011430.1, Do014827.1, Do006523.1, Do020061.1, Do020988.1, Do014176.1, Do003808.1, Do020816.1, Do000286.1, Do005124.1, Do022709.1, Do020660.1, Do029076.1, Do003364.1, Do010863.1,
Do020571.1, Do009114.1, Do003092.1, Do017848.1, Do017701.1, Do008135.1, Do000701.1, Do020993.1, Do022277.1, Do010895.1, Do026996.1, Do008806.1, Do017125.1, Do012289.1, Do007112.1, Do025948.1, Do014624.1, Do007292.1, Do015882.1, Do013637.1, Do028670.1, Do013554.1, Do018535.1, Do006230.1, Do014761.1,
Do004648.1, Do021514.1, Do024936.1, Do002970.1, Do012799.1, Do013477.1, Do008541.1, Do003271.1, Do012744.1, Do012418.1, Do012850.1, Do018843.1, Do021174.1, Do022137.1, Do017474.1, Do022946.1, Do028030.1, Do003441.1, Do018886.1, Do014147.1, Do025153.1, Do007702.1, Do010284.1, Do025433.1, Do001634.1,
Do017165.1, Do016541.1, Do003214.1, Do024560.1, Do002128.1, Do004313.1, Do026261.1, Do014852.1, Do009264.1, Do022064.1, Do007716.1, Do006096.1, Do003836.1, Do011944.1, Do013986.1, Do004325.1, Do019362.1, Do008505.1, Do000996.1, Do014774.1, Do002854.1, Do021880.1, Do008629.1, Do018014.1, Do003516.1,
Do000530.1, Do024700.1, Do005001.1, Do007350.1, Do024990.1, Do015646.1, Do025838.1, Do028013.1, Do013136.1, Do006499.1, Do000181.1, Do019295.1, Do005691.1, Do020169.1, Do005985.1, Do018578.1, Do025967.1, Do015978.1, Do007815.1, Do019003.1, Do015273.1, Do009077.1, Do008271.1, Do017306.1, Do023010.1,
Do005034.1, Do024867.1, Do000924.1, Do002523.1, Do003500.1, Do010521.1, Do017721.1, Do023444.1, Do016825.1, Do010781.1, Do025402.1, Do011738.1, Do018482.1, Do026860.1, Do012700.1, Do004010.1, Do001041.1, Do007002.1, Do021988.1, Do007871.1, Do017651.1, Do015747.1, Do006014.1, Do013723.1, Do000278.1,
Do006572.1, Do011866.1, Do014291.1, Do010802.1, Do009340.1, Do019434.1, Do001669.1, Do001271.1, Do025821.1, Do015375.1, Do025728.1, Do012885.1, Do023461.1, Do024348.1, Do001486.1, Do014712.1, Do028569.1, Do018346.1, Do021091.1

Regulon: Do024256.1 targets
